Organism: Halomonas korlensis. Proteins placed by automatic annotation (unreviewed entries).

Sub-pathway: D-ribose 5-phosphate from D-ribulose 5-phosphate (non-oxidative stage)
Step 1 of 1: ribose-5-phosphate isomerase (EC 5.3.1.6). Genes: rpiA (SAMN04487955_103175, A0A1I7GQS2)
  aldehydo-D-ribose 5-phosphate = D-ribulose 5-phosphate [RHEA:14657]

Sub-pathway: D-glyceraldehyde 3-phosphate and beta-D-fructose 6-phosphate from D-ribose 5-phosphate and D-xylulose 5-phosphate (non-oxidative stage)
Step 2 of 3: transaldolase (EC 2.2.1.2). Genes: tal (SAMN04487955_101480, A0A1I7FH29)
  D-sedoheptulose 7-phosphate + D-glyceraldehyde 3-phosphate = D-erythrose 4-phosphate + beta-D-fructose 6-phosphate [RHEA:17053]

Sub-pathway: D-ribulose 5-phosphate from D-glucose 6-phosphate (oxidative stage)
Step 1 of 3: glucose-6-phosphate dehydrogenase (NADP(+)) (EC 1.1.1.49); glucose-6-phosphate dehydrogenase [NAD(P)(+)] (EC 1.1.1.363). Genes: zwf (SAMN04487955_102288, A0A1I7G6W3)
  D-glucose 6-phosphate + NADP(+) = 6-phospho-D-glucono-1,5-lactone + NADPH + H(+) [RHEA:15841]
Step 2 of 3: 6-phosphogluconolactonase (EC 3.1.1.31). Genes: pgl (SAMN04487955_102287, A0A1I7G683)
  6-phospho-D-glucono-1,5-lactone + H2O = 6-phospho-D-gluconate + H(+) [RHEA:12556]

Pathway: pentose phosphate pathway (carbohydrate degradation) in Halomonas korlensis.
